Organism: Capsicum annuum
Source: CannuumCyc enzyme list, placed on PMN pathways by enzyme name (computationally predicted pathway/genome database)

Steps:
1. chorismate => prephenate (EC 5.4.99.5)
   enzyme: chorismate mutase, encoded by CA02g27850, CA04g11350
2. prephenate + L-aspartate <=> L-arogenate + oxaloacetate (EC 2.6.1.78)
   no enzyme is linked to this step in the database
3. prephenate + L-glutamate <=> L-arogenate + 2-oxoglutarate (EC 2.6.1.79)
   no enzyme is linked to this step in the database
   follows step 1
4. L-arogenate + NAD+ => L-tyrosine + CO2 + NADH (EC 1.3.1.43)
   enzyme: arogenate dehydrogenase, encoded by CA10g10650, CA06g06920, CA07g03450, CA07g03470, CA07g03500, CA09g06250
   follows step 2

Genes (8): CA02g27850, CA04g11350, CA10g10650, CA06g06920, CA07g03450, CA07g03470, CA07g03500, CA09g06250

Pathway name: L-tyrosine biosynthesis III

Identifier: PWY-6120
Pathway class: L-tyrosine Biosynthesis
Expected taxonomic range: Embryophyta; Fungi; Bacteria
References: PMID 12354106, 4206476, 4379953, 15171683, 2590341

Summary (from the reference record of this pathway):
General Background The three aromatic amino acids, L-tryptophan, L-tyrosine, and L-phenylalanine, derived from the common precursor chorismate, are constituents of proteins, and precursors of many plant secondary metabolites. Two steps are required for conversion of prephenate to L-tyrosine: a dehydrogenation/decarboxylation and a transamination. Two possible routes for this conversion are known. In the route described in tyrosine biosynthesis I the decarboxylation occurs first, resulting in the intermediate 4-hydroxyphenylpyruvate, followed by a transamination to L-tyrosine. In the second route, described here, transamination occurs first, resulting in formation of L-arogenate, which is subsequently decarboxylated to L-tyrosine. While the first route has been confirmed in many microorganisms, including E.coli and yeast, some other bacteria, including cyanobacteria, as well as many plants, employ the arogenate route [PMID 4206476, 3298985]. The two routes have been reported to co-exist in many microorganisms. In addition, the 4-hydroxyphenylpyruvate route cannot be completely ruled out for plants based on these facts: 1) early studies detected prephenate dehydrogenase activity in mung bean shoots [PMID 4379953]. 2) the Arabidopsis arogenate dehydrogenase TyrAAT2 presents a weak prephenate dehydrogenase activity [PMID 12354106], even though the high Km for prephenate and low specific activity of prephenate dehydrogenase reaction indicates the reaction is unlikely physiologically significant. Two types of arogenate dehydrogenase are known, that utilze either NADP+ or NAD+. These two types are described by the pathways tyrosine biosynthesis II and tyrosine biosynthesis III, respectively. About This Pathway The two key reactions in this pathway are catalyzed by the enzymes prephenate aminotransferase and arogenate dehydrogenase, respectively. Arogenate is the branch-point and the immediate precursor for the synthesis of both tyrosine and phenylalanine. Arogenate dehydrogenase is the key enzyme channeling arogenate towards tyrosine synthesis. Its activity is strongly feedback inhibited by tyrosine. The Arabidopsis arogenate dehydrogenase [PMID 12354106], as well as the enzyme from the cyanobacterium Synechocystis sp. PCC 6803 [PMID 15171683], are strictly NADP-dependent (see tyrosine biosynthesis II). The enzymes from maize and the actinobacterium Actinoplanes missouriensis [PMID 2590341] are strictly NAD-dependent.
